A KEGG organism pathway
Organism: Acipenser ruthenus (sterlet) (Eukaryotes > Animals > Fishes > other Actinopterygii)
The steps and any description are KEGG's general ones. This genome's genes are matched to them by orthology.

## Genes
  polr1g (117394547): CD3e molecule, epsilon associated protein [K25436]
  117395034: DNA-directed RNA polymerases I, II, and III subunit RPABC4 [K03009]
  117395563: DNA-directed RNA polymerase III subunit RPC7 [K03024]
  polr3c (117395627): DNA-directed RNA polymerase III subunit RPC3 isoform X1 [K03023]
  117397741: DNA-directed RNA polymerase III subunit RPC4 [K03026]
  117398694: DNA-directed RNA polymerase II subunit RPB7 [K03015]
  polr1f (117399616): DNA-directed RNA polymerase I subunit RPA43 [K03004]
  117400709: DNA-directed RNA polymerases I, II, and III subunit RPABC4 [K03009]
  117401404: DNA-directed RNA polymerases I, II, and III subunit RPABC1 [K03013]
  polr1b (117402224): DNA-directed RNA polymerase I subunit RPA2 isoform X1 [K03002; EC 2.7.7.6]
  polr1c (117402511): DNA-directed RNA polymerases I and III subunit RPAC1 isoform X1 [K03027]
  117403789: DNA-directed RNA polymerase III subunit RPC7 [K03024]
  117404118: DNA-directed RNA polymerase III subunit RPC7 [K03024]
  117404588: DNA-directed RNA polymerase II subunit RPB1 [K03006; EC 2.7.7.6]
  polr2b (117408640): DNA-directed RNA polymerase II subunit RPB2 [K03010; EC 2.7.7.6]
  polr3f (117411065): DNA-directed RNA polymerase III subunit RPC6 isoform X2 [K03025]
  117414786: DNA-directed RNA polymerase III subunit RPC1 [K03018; EC 2.7.7.6]
  117415997: LOW QUALITY PROTEIN: DNA-directed RNA polymerase III subunit RPC2-like [K03021; EC 2.7.7.6]
  117416578: DNA-directed RNA polymerase II subunit RPB4 [K03012]
  117416856: DNA-directed RNA polymerases I, II, and III subunit RPABC3 [K03016]
  zgc:171971 (117418257): DNA-directed RNA polymerase III subunit RPC4 isoform X1 [K03026]
  117418466: DNA-directed RNA polymerase III subunit RPC1-like isoform X1 [K03018; EC 2.7.7.6]
  117418471: DNA-directed RNA polymerase III subunit RPC5 [K14721]
  117419415: DNA-directed RNA polymerase III subunit RPC2 [K03021; EC 2.7.7.6]
  117420593: DNA-directed RNA polymerase II subunit RPB2 isoform X1 [K03010; EC 2.7.7.6]
  polr1e (117420785): LOW QUALITY PROTEIN: DNA-directed RNA polymerase I subunit RPA49 [K03005]
  polr1a (117421474): DNA-directed RNA polymerase I subunit RPA1 [K02999; EC 2.7.7.6]
  117423174: DNA-directed RNA polymerases I, II, and III subunit RPABC3 [K03016]
  117423692: DNA-directed RNA polymerase II subunit RPB4 [K03012]
  polr2c (117424273): DNA-directed RNA polymerase II subunit RPB3 [K03011]
  117425080: DNA-directed RNA polymerase II subunit RPB3 [K03011]
  117428872: DNA-directed RNA polymerases I, II, and III subunit RPABC1 [K03013]
  117429355: DNA-directed RNA polymerase III subunit RPC9 [K25304]
  polr2j (117429931): DNA-directed RNA polymerase II subunit RPB11-a [K03008]
  polr1d (117430417): DNA-directed RNA polymerases I and III subunit RPAC2 isoform X1 [K03020]
  117431042: DNA-directed RNA polymerase III subunit RPC5 [K14721]
  polr2i (117431318): DNA-directed RNA polymerase II subunit RPB9 [K03017]
  117431547: DNA-directed RNA polymerase III subunit RPC11 [K03019]
  117432614: DNA-directed RNA polymerases I, II, and III subunit RPABC2 [K03014]
  polr1h (117433991): DNA-directed RNA polymerase I subunit RPA12 [K03000]
  polr2l (117434942): DNA-directed RNA polymerases I, II, and III subunit RPABC5 [K03007]
  polr2m (117963208): protein GRINL1A isoform X1 [K21987]
  117963295: DNA-directed RNA polymerase III subunit RPC9 [K25304]
  117963424: DNA-directed RNA polymerases I and III subunit RPAC2 [K03020]
  117965266: DNA-directed RNA polymerase III subunit RPC7 [K03024]
  117966068: DNA-directed RNA polymerase III subunit RPC4 [K03026]
  117967970: DNA-directed RNA polymerase II subunit RPB1-like [K03006; EC 2.7.7.6]
  117968854: DNA-directed RNA polymerase III subunit RPC3 [K03023]
  117968956: DNA-directed RNA polymerase II subunit RPB7 [K03015]
  117971418: DNA-directed RNA polymerases I, II, and III subunit RPABC2 [K03014]

This pathway is RNA polymerase - Acipenser ruthenus (sterlet).
KEGG pathway arut03020
Class: Genetic Information Processing > Transcription
